Nicotinate and nicotinamide metabolism in Mycosphaerella graminicola (strain CBS 115943 / IPO323)
Subsystem of Path2Models BMID000000142190, a genome-scale metabolic model of Mycosphaerella graminicola (strain CBS 115943 / IPO323). It holds 16 reactions and 9 genes.
The model assigns no subsystems; reactions are grouped by the KEGG pathway of their KEGG reaction, so a group may be only a fragment of its pathway. Arrows are two-way because the pipeline did not curate directions.

1. Nicotinate-nucleotide:pyrophosphate phosphoribosyltransferase (carboxylating) (MNXR55770_i), EC 2.4.2.19
   2 H(+) + 5-phosphoribosyl diphosphate + quinolinate(2-) <=> diphosphate(3-) + CO(2) + nicotinate beta-D-ribonucleotide  (intracellular)
   Genes: MYCGRDRAFT_101664
   KEGG R03348

2. Nicotinate D-ribonucleotide phosphohydrolase (MNXR3870_i), EC 3.1.3.5
   nicotinate beta-D-ribonucleotide + H2O <=> beta-D-ribosylnicotinate + phosphate  (intracellular)
   Genes: MYCGRDRAFT_47115
   KEGG R03346

3. ATP:beta-D-ribosylnicotinate 5-phosphotransferase (MNXR3821_i), EC 2.7.1.173
   H(+) + nicotinate beta-D-ribonucleotide + ADP <=> beta-D-ribosylnicotinate + ATP  (intracellular)
   Genes: MYCGRDRAFT_32378
   KEGG R03347

4. Nicotinate D-ribonucleoside:orthophosphate ribosyltransferase (MNXR3856_i), EC 2.4.2.1
   H(+) + nicotinate + alpha-D-ribose 1-phosphate(2-) <=> beta-D-ribosylnicotinate + phosphate  (intracellular)
   Genes: MYCGRDRAFT_61450
   KEGG R02295

5. nicotinate D-ribonucleoside ribohydrolase (MNXR61326_i), EC 3.2.2.3
   H(+) + nicotinate + beta-D-ribose <=> beta-D-ribosylnicotinate + H2O  (intracellular)
   Genes: MYCGRDRAFT_85716
   KEGG R10046

6. ATP:nicotinamide-nucleotide adenylyltransferase (MNXR3836_i), EC 2.7.7.1, 2.7.7.18
   H(+) + nicotinate beta-D-ribonucleotide + ATP <=> diphosphate(3-) + deamido-NAD(2-)  (intracellular)
   Genes: MYCGRDRAFT_66280
   KEGG R03005

7. Deamido-NAD+:L-glutamine amido-ligase (AMP-forming) (MNXR33034_i), EC 6.3.1.5, 6.3.5.1
   H2O + ATP + deamido-NAD(2-) + L-glutamine zwitterion <=> H(+) + diphosphate(3-) + AMP + NAD(+) + L-glutamate  (intracellular)
   Genes: MYCGRDRAFT_74170
   KEGG R00257

8. ATP:nicotinamide-nucleotide adenylyltransferase (MNXR3827_i), EC 2.7.7.1, 2.7.7.18
   H(+) + ATP + beta-nicotinamide D-ribonucleotide <=> diphosphate(3-) + NAD(+)  (intracellular)
   Genes: MYCGRDRAFT_66280
   KEGG R00137

9. NADPH:NAD+ oxidoreductase (MNXR3771_i), EC 1.6.1.1, 1.6.1.2
   NADPH + NAD(+) <=> NADH(2-) + NADP(+)  (intracellular)
   Genes: MYCGRDRAFT_95573
   KEGG R00112

10. ATP:NAD+ 2'-phosphotransferase (MNXR3759_i), EC 2.7.1.23
   H(+) + NADP(+) + ADP <=> ATP + NAD(+)  (intracellular)
   Genes: MYCGRDRAFT_95573
   KEGG R00104

11. deamido-NAD+:ammonia ligase (AMP-forming) (MNXR3769_i), EC 6.3.1.5, 6.3.5.1
   H(+) + diphosphate(3-) + AMP + NAD(+) <=> NH4(+) + ATP + deamido-NAD(2-)  (intracellular)
   Genes: MYCGRDRAFT_74170
   KEGG R00189

12. Nicotinate D-ribonucleotide:diphosphate phosphoribosyltransferase (MNXR55749_i), EC 2.4.2.11
   H(+) + nicotinate + 5-phosphoribosyl diphosphate <=> diphosphate(3-) + nicotinate beta-D-ribonucleotide  (intracellular)
   Genes: MYCGRDRAFT_71742
   KEGG R01724

13. Nicotinamide ribonucleotide phosphohydrolase (MNXR15016_i), EC 3.1.3.5
   H2O + beta-nicotinamide D-ribonucleotide <=> beta-nicotinamide D-riboside + phosphate  (intracellular)
   Genes: MYCGRDRAFT_47115
   KEGG R02323

14. ATP:N-ribosylnicotinamide 5'-phosphotransferase (MNXR4644_i), EC 2.7.1.22
   H(+) + beta-nicotinamide D-ribonucleotide + ADP <=> beta-nicotinamide D-riboside + ATP  (intracellular)
   Genes: MYCGRDRAFT_32378
   KEGG R02324

15. N-Ribosylnicotinamide:orthophosphate ribosyltransferase (MNXR4360_i), EC 2.4.2.1
   H(+) + nicotinamide + alpha-D-ribose 1-phosphate(2-) <=> beta-nicotinamide D-riboside + phosphate  (intracellular)
   Genes: MYCGRDRAFT_61450
   KEGG R02294

16. N-ribosylnicotinamide ribohydrolase (MNXR56074_i), EC 3.2.2.1, 3.2.2.3
   H(+) + nicotinamide + beta-D-ribose <=> beta-nicotinamide D-riboside + H2O  (intracellular)
   Genes: MYCGRDRAFT_85716
   KEGG R01273

Genes: MYCGRDRAFT_101664, MYCGRDRAFT_47115, MYCGRDRAFT_32378, MYCGRDRAFT_61450, MYCGRDRAFT_66280, MYCGRDRAFT_74170, MYCGRDRAFT_71742, MYCGRDRAFT_95573, MYCGRDRAFT_85716